Clusters of the STRING functional association network
Organism: Cicer arietinum

Retrograde transport at the Trans-Golgi-Network, and Regulation of vesicle fusion: LOC101509440, LOC101504313, LOC101505625, LOC101499969, LOC101493396, LOC101515420, LOC101511758, LOC101514691, LOC101490504, LOC101514493, LOC101499811, LOC101498656, LOC101508808, LOC101513122, LOC101515754, LOC105851121, LOC101508024, LOC101503719, LOC101489752, LOC101505950
Golgi transport complex, and trans-Golgi network membrane organization: LOC101505625, LOC101493396, LOC101515420, LOC101511758, LOC101514691, LOC101490504, LOC101499811, LOC101498656, LOC101508808, LOC101513122, LOC101515754, LOC105851121, LOC101505950
Golgi transport complex: LOC101505625, LOC101511758, LOC101499811, LOC101508808, LOC101513122
trans-Golgi network membrane organization, and Regulation of vesicle fusion: LOC101493396, LOC101515420, LOC101514691, LOC101490504, LOC101505950
GARP complex: LOC101509440, LOC101504313, LOC101499969, LOC101514493, LOC101508024, LOC101503719
Mixed, incl. RIO kinase, and Low temperature viability protein Ltv1: LOC101491456, LOC101509198, LOC101493654, LOC101512652, LOC101511571, LOC101502906, LOC101513976, LOC101504364, LOC101508447, LOC101510995, LOC101515029, LOC101489334
Helical region found in SNAREs, and Synaptobrevin: LOC101500566, LOC101502691, LOC101491486, LOC101499121, LOC101504003, LOC101501023, LOC101496613, LOC101505099, LOC101501176, LOC101501493, LOC101499268, LOC101495011, LOC101492902, LOC101498195, LOC101507320, LOC101496256, LOC101493133, LOC101490768, LOC101493798, LOC101506700, LOC101502427, LOC101498728, LOC101505692, LOC101491200, LOC101491207
Helical region found in SNAREs, and Secretory granule: LOC101500566, LOC101502691, LOC101491486, LOC101499121, LOC101504003, LOC101496613, LOC101505099, LOC101501493, LOC101495011, LOC101492902, LOC101507320, LOC101493133, LOC101490768, LOC101493798, LOC101506700, LOC101498728, LOC101491207
Mixed, incl. Preribosome, small subunit precursor, and Ribosomal protein S7e: LOC101509198, LOC101493654, LOC101512652, LOC101511571, LOC101504364, LOC101508447, LOC101515029
Secretory granule, and Helical region found in SNAREs: LOC101502691, LOC101499121, LOC101504003, LOC101501493, LOC101495011, LOC101507320, LOC101493133, LOC101490768, LOC101506700, LOC101498728, LOC101491207
Secretory granule, and NPSN/SNAP25-like, N-terminal SNARE domain: LOC101499121, LOC101501493, LOC101495011, LOC101507320, LOC101506700, LOC101491207
Mixed, incl. Rab subfamily of small GTPases, and HOPS complex: LOC101511265, LOC101504539, LOC101501307, LOC101515594, LOC101506892, LOC101498677, LOC101510332, LOC101506934, LOC101504780, LOC101497052, LOC101498836, LOC101498490, LOC101504907, LOC101491866, LOC101496214, LOC101498618, LOC101515774, LOC101488438, LOC101489102, LOC101492440, LOC101514599, LOC101490080, LOC101514161, LOC101515449, LOC101510285, LOC101498968, LOC101506447, LOC101514607, LOC101492342, LOC101499722, LOC101507228, LOC101514515, LOC101489880, LOC101496042, LOC101496604, LOC101501247, LOC101515093, LOC101488292, LOC101497183, LOC101488739, LOC101504486, LOC101491965, LOC101508935, LOC101504257, LOC101494482, LOC101512643, LOC101494819, LOC105851137, LOC101510738, LOC101506985, LOC101497150, LOC101514430, gdi, INR134
Rab subfamily of small GTPases, and Prenylation: LOC101504539, LOC101501307, LOC101515594, LOC101510332, LOC101506934, LOC101504780, LOC101497052, LOC101498836, LOC101498490, LOC101504907, LOC101491866, LOC101496214, LOC101515774, LOC101488438, LOC101492440, LOC101490080, LOC101515449, LOC101510285, LOC101498968, LOC101506447, LOC101499722, LOC101507228, LOC101496042, LOC101496604, LOC101497183, LOC101488739, LOC101491965, LOC101508935, LOC101494482, LOC101512643, LOC105851137, LOC101497150, LOC101514430, gdi, INR134
Rab subfamily of small GTPases, and Prenylation: LOC101501307, LOC101515594, LOC101506934, LOC101504780, LOC101497052, LOC101498836, LOC101504907, LOC101491866, LOC101515774, LOC101488438, LOC101492440, LOC101515449, LOC101510285, LOC101499722, LOC101507228, LOC101496042, LOC101496604, LOC101491965, LOC105851137, LOC101497150, gdi, INR134
Prenylation, and Rab subfamily of small GTPases: LOC101501307, LOC101506934, LOC101504907, LOC101515774, LOC101488438, LOC101492440, LOC101515449, LOC101510285, LOC101499722, LOC101507228, LOC101496042, LOC101496604, LOC101491965, LOC105851137, LOC101497150, gdi, INR134
Mixed, incl. Prenylation, and Rab GDI protein: LOC101504907, LOC101515774, LOC101492440, LOC101515449, LOC101510285, LOC101496604, LOC101491965, LOC105851137, LOC101497150, gdi, INR134
Rab geranylgeranyltransferase activity, and Rab GDI protein: LOC101515774, LOC101515449, LOC101510285, LOC101496604, LOC101491965, LOC101497150
Rab3GAP catalytic subunit, and COPI-independent Golgi-to-ER retrograde traffic: LOC101496214, LOC101490080, LOC101488739, LOC101508935, LOC101494482, LOC101512643
HOPS complex, and Vacuolar fusion protein Mon1: LOC101511265, LOC101506892, LOC101498677, LOC101498618, LOC101514599, LOC101514161, LOC101514607, LOC101492342, LOC101514515, LOC101489880, LOC101501247, LOC101515093, LOC101504486, LOC101504257, LOC101510738, LOC101506985
HOPS complex: LOC101506892, LOC101498618, LOC101492342, LOC101514515, LOC101489880, LOC101501247, LOC101515093, LOC101504486, LOC101504257, LOC101506985
HOPS complex: LOC101506892, LOC101498618, LOC101492342, LOC101504486, LOC101504257
Negative regulation of plant-type hypersensitive response, and PPPDE peptidase domain: LOC101495577, LOC101513151, LOC101499383, LOC101513427, LOC101510879
Exocyst, and ArfGAP ACAP1/2/3-like: LOC101491602, LOC101502604, LOC101500706, LOC101511504, LOC101500394, LOC101502083, LOC101510207, LOC101489262, LOC101497265, LOC101502857, LOC101507804, LOC101493083, LOC101497388, LOC101515652, LOC101493192, LOC101495776, LOC101510705, LOC101496872, LOC101491679, LOC101512318, LOC101507524, LOC101505042, LOC101513405, LOC101512865, LOC101501094, LOC101490422, LOC101505374, LOC101504302, LOC101502505, LOC101490009, LOC101514541, LOC101491440, LOC101498057, LOC101502613, LOC101515317, LOC101515642, LOC101506851, LOC101499380, LOC101501478, LOC113784873, LOC101512964, LOC101503260, LOC101510153
Exocyst: LOC101491602, LOC101502604, LOC101500706, LOC101511504, LOC101500394, LOC101502083, LOC101489262, LOC101502857, LOC101507804, LOC101493083, LOC101497388, LOC101515652, LOC101493192, LOC101495776, LOC101510705, LOC101496872, LOC101491679, LOC101512318, LOC101505042, LOC101512865, LOC101501094, LOC101490422, LOC101505374, LOC101504302, LOC101502505, LOC101490009, LOC101514541, LOC101491440, LOC101498057, LOC101502613, LOC101515317, LOC101515642, LOC101506851, LOC101499380, LOC101501478, LOC113784873, LOC101510153
Exocyst: LOC101491602, LOC101502604, LOC101500706, LOC101511504, LOC101500394, LOC101489262, LOC101502857, LOC101507804, LOC101493083, LOC101515652, LOC101493192, LOC101495776, LOC101496872, LOC101491679, LOC101512318, LOC101505042, LOC101512865, LOC101501094, LOC101490422, LOC101505374, LOC101502505, LOC101490009, LOC101491440, LOC101498057, LOC101502613, LOC101515642, LOC101506851, LOC101499380, LOC101501478, LOC113784873, LOC101510153
Exocyst: LOC101491602, LOC101502604, LOC101511504, LOC101489262, LOC101502857, LOC101507804, LOC101493083, LOC101515652, LOC101493192, LOC101495776, LOC101496872, LOC101491679, LOC101512318, LOC101505042, LOC101501094, LOC101490422, LOC101505374, LOC101490009, LOC101491440, LOC101498057, LOC101502613, LOC101515642, LOC101506851, LOC101499380, LOC101501478, LOC113784873
Exocyst: LOC101491602, LOC101502604, LOC101502857, LOC101507804, LOC101493083, LOC101515652, LOC101493192, LOC101495776, LOC101496872, LOC101512318, LOC101505042, LOC101501094, LOC101490422, LOC101505374, LOC101490009, LOC101491440, LOC101502613, LOC101515642, LOC101506851, LOC101501478, LOC113784873
Exocyst: LOC101491602, LOC101502604, LOC101502857, LOC101507804, LOC101493083, LOC101493192, LOC101496872, LOC101512318, LOC101505042, LOC101501094, LOC101490422, LOC101505374, LOC101490009, LOC101491440, LOC101515642, LOC113784873
VxPx cargo-targeting to cilium, and Exocyst localization: LOC101491602, LOC101493192, LOC101496872, LOC101512318, LOC101505042, LOC101501094, LOC101490422, LOC101505374, LOC101490009, LOC101491440, LOC101515642
VxPx cargo-targeting to cilium, and Exocyst localization: LOC101491602, LOC101493192, LOC101512318, LOC101490422, LOC101490009
Mixed, incl. Exostosin family, and Endolysosome: LOC101488451, LOC101507006, LOC101489145, LOC101508290, LOC101493584, LOC101507563, LOC101491636, LOC101492400, LOC101506167, LOC101513036, LOC101491343, LOC101505774, LOC101508663, LOC101515564, LOC101494799, LOC101496776, LOC101510064, LOC101493106, LOC101493440, LOC101500672, LOC101496677, LOC101488448, LOC101512232, LOC101502522, LOC101504682, LOC101513055, LOC101501903, LOC101511269, LOC101507222, LOC101513913, LOC101489992
Mixed, incl. Endolysosome, and Exostosin family: LOC101507006, LOC101508290, LOC101493584, LOC101507563, LOC101492400, LOC101513036, LOC101491343, LOC101505774, LOC101508663, LOC101515564, LOC101494799, LOC101496776, LOC101510064, LOC101493106, LOC101493440, LOC101496677, LOC101512232, LOC101502522, LOC101504682, LOC101513055, LOC101501903, LOC101511269, LOC101507222, LOC101513913, LOC101489992
Mixed, incl. Endolysosome, and Protein SODIUM POTASSIUM ROOT DEFECTIVE 1-3/ATX1: LOC101508290, LOC101493584, LOC101513036, LOC101508663, LOC101515564, LOC101494799, LOC101510064, LOC101493106, LOC101493440, LOC101512232, LOC101513055, LOC101511269, LOC101489992
Mixed, incl. Endolysosome, and Protein SODIUM POTASSIUM ROOT DEFECTIVE 1-3/ATX1: LOC101508290, LOC101508663, LOC101494799, LOC101510064, LOC101493106, LOC101493440, LOC101512232, LOC101489992
Mixed, incl. Fn3-like domain, and Copper chaperone SCO1/SenC: LOC101507006, LOC101492400, LOC101491343, LOC101505774, LOC101496776, LOC101502522, LOC101504682, LOC101501903, LOC101507222, LOC101513913
Mixed, incl. Fn3-like domain, and Copper chaperone SCO1/SenC: LOC101492400, LOC101505774, LOC101502522, LOC101504682, LOC101507222
Mixed, incl. RNA helicase, DEAD-box type, Q motif, and NUC173 domain: LOC101502379, LOC101499204, LOC101512269, LOC101495083, LOC101488605, LOC101499567, LOC101510812, LOC101509320, LOC101503224, LOC101509456, LOC101505934, LOC101509810, LOC101488843, LOC101489595, LOC101492743, LOC101496458
Mixed, incl. Endonucleolytic cleavage in 5-ETS of tricistronic rRNA transcript (SSU-rRNA, 5.8S rRNA, LSU-rRNA), and Domain of unknown function DUF4217: LOC101499204, LOC101495083, LOC101499567, LOC101509320, LOC101509456
Clathrin coat, and Lysosome Vesicle Biogenesis: LOC101503648, LOC101503323, LOC101509776, LOC101491704, LOC101509788, LOC101501240, LOC101509466, LOC101499754, LOC101506366, LOC101514746, LOC101513558, LOC101499332, LOC101496185, LOC101505200, LOC101503718, LOC101510903, LOC101503939, LOC101494688, LOC101505351, LOC101508239, LOC101495014, LOC101502662, LOC101507824, LOC101512649, LOC101507100, LOC101491781, LOC101492229, LOC101500134, LOC101510729, LOC101500030, LOC101508166, LOC101515477, LOC101515371, LOC101515376, LOC101506239, LOC101510970, LOC101495931, LOC101497479, LOC101504010, LOC101509696, LOC101501465, LOC101507711, LOC101496427, LOC101498507, LOC101504538, LOC101494835, LOC101503814, LOC101507052, LOC101491435, LOC105851179, LOC113786655, LOC101500339, LOC101490328, LOC101497082, LOC113787181, LOC101512002, LOC101496607
Clathrin coat, and AP180 N-terminal homology (ANTH) domain: LOC101503323, LOC101509776, LOC101491704, LOC101514746, LOC101499332, LOC101496185, LOC101503718, LOC101510903, LOC101494688, LOC101505351, LOC101508239, LOC101502662, LOC101507824, LOC101512649, LOC101507100, LOC101492229, LOC101500134, LOC101510729, LOC101508166, LOC101515371, LOC101497479, LOC101504010, LOC101498507, LOC101504538, LOC101494835, LOC101503814, LOC101490328, LOC113787181
